Organism: Lactococcus termiticola. Proteins placed by automatic annotation (unreviewed entries).

Sub-pathway: malonyl-CoA from acetyl-CoA
Step 1 of 1: biotin carboxylase (EC 6.3.4.14). Genes: accC (NtB2_00290, A0A2R5HDP8)
  N(6)-biotinyl-L-lysyl-[protein] + hydrogencarbonate + ATP = N(6)-carboxybiotinyl-L-lysyl-[protein] + ADP + phosphate + H(+) [RHEA:13501]
Step 1 of 1: acetyl-CoA carboxytransferase (EC 2.1.3.15). Genes: accD (NtB2_00291, A0A2R5HIL6), accA (NtB2_00292, A0A2R5HJ47)
  N(6)-carboxybiotinyl-L-lysyl-[protein] + acetyl-CoA = N(6)-biotinyl-L-lysyl-[protein] + malonyl-CoA [RHEA:54728]

Pathway: malonyl-CoA biosynthesis (lipid metabolism) in Lactococcus termiticola.
